Organism: Psychrobacillus insolitus. Proteins placed by automatic annotation (unreviewed entries).

Sub-pathway: AMP from ADP
Step 1 of 1: adenylate kinase (EC 2.7.4.3). Genes: adk (C7437_10618, A0A2W7MJH6)
  AMP + ATP = 2 ADP [RHEA:12973]

Sub-pathway: AMP from adenine
Step 1 of 1: adenine phosphoribosyltransferase (EC 2.4.2.7). Genes: apt (C7437_101222, A0A2W7MJA1)
  AMP + diphosphate = 5-phospho-alpha-D-ribose 1-diphosphate + adenine [RHEA:16609]

Pathway: AMP biosynthesis via salvage pathway (purine metabolism) in Psychrobacillus insolitus.
